Clusters of the STRING functional association network
Organism: Aliivibrio fischeri ES114
Each line gives the genes, then the name.

deoD, cdd, udp, deoD2, VF_RS16140 -> Ribonucleoside catabolic process, and Purine nucleoside phosphorylase DeoD-type
rdgB, guaB, guaA, gpt, hpt, VF_RS13580 -> Guanine phosphoribosyltransferase activity, and GMP biosynthesis
cyaA, spoT, gmk, ygdH, ndk, adk, nrdB, nrdA, cpdP, apt, tmk, pyrG, mazG, relA, cpdA, nrdD, nrdG -> Mixed, incl. Deoxyribonucleotide metabolic process, and Nucleobase-containing compound kinase activity
spoT, gmk, ndk, nrdB, nrdA, tmk, pyrG, mazG, relA, nrdD, nrdG -> Deoxyribonucleotide biosynthetic process, and Pyrimidine ribonucleoside triphosphate metabolic process
ndk, pyrG, mazG, relA, nrdD, nrdG -> Pyrimidine ribonucleoside triphosphate metabolic process, and 2-deoxyribonucleotide biosynthetic process
spoT, gmk, nrdB, nrdA, tmk -> Ribonucleoside-diphosphate reductase complex, and Nucleoside monophosphate kinase activity
cyaA, ygdH, adk, cpdP, apt, cpdA -> cAMP, and AMP salvage
rpoS, nlpD, pcm, surE, truD, rsd -> Mixed, incl. XMP 5-nucleosidase activity, and RNA polymerase core enzyme binding
yjjV, yeiM, VF_RS02560, deoC, deoA, deoB, VF_2590 -> Mixed, incl. Deoxyribonucleotide catabolic process, and Glycosyl transferase, family 3
metH, lysC, metK, dapB, VF_RS02735, tyrA, pheA, serC, hisG, hisD, hisC, hisB, hisH, hisA, hisF, hisI, VF_RS05320, VF_RS05325, trpA, trpB, trpC, trpG, trpD, trpE, pabB, yebR, VF_RS07530, aspC, asd, usg, metE, aroA, aroC, dapA, serA, thrC, thrB, thrA, metL, pabA, aroB, aroK, metF, aroQ, ghrA, aroE, trpE2, VF_RS17165, VF_RS19100 -> Cellular amino acid biosynthetic process
tyrA, pheA, hisG, hisD, hisC, hisB, hisH, hisA, hisF, hisI, VF_RS05320, VF_RS05325, trpA, trpB, trpC, trpG, trpD, trpE, pabB, aroA, aroC, pabA, aroB, aroK, aroQ, aroE, trpE2, VF_RS17165 -> Aromatic amino acid family metabolic process, and Histidine biosynthesis
tyrA, pheA, trpA, trpB, trpC, trpG, trpD, trpE, pabB, aroA, aroC, pabA, aroB, aroK, aroQ, aroE, trpE2, VF_RS17165 -> Aromatic amino acid family metabolic process
trpA, trpB, trpC, trpG, trpD, trpE, pabB, pabA, trpE2, VF_RS17165 -> Tryptophan metabolic process
trpC, trpG, trpE, pabA, trpE2 -> Tryptophan metabolic process
tyrA, pheA, aroA, aroC, aroB, aroK, aroQ, aroE -> Chorismate metabolic process
hisG, hisD, hisC, hisB, hisH, hisA, hisF, hisI -> Histidine biosynthesis
metH, lysC, metK, dapB, VF_RS02735, serC, yebR, VF_RS07530, aspC, asd, usg, metE, dapA, serA, thrC, thrB, thrA, metL, metF, ghrA, VF_RS19100 -> Aspartate family amino acid biosynthetic process, and Glyoxylate reductase activity
lysC, dapB, VF_RS02735, VF_RS07530, asd, usg, dapA, thrC, thrB, thrA, metL, ghrA, VF_RS19100 -> Threonine biosynthetic process, and Diaminopimelate biosynthesis
lysC, dapB, VF_RS02735, asd, usg, dapA, metL, VF_RS19100 -> Monobactam biosynthesis
